MapMan bin: Nucleotide metabolism > purines > phosphotransfers > guanylate kinase
Species: Carpinus fangiana
Database: MapMan bin assignment (PLAZA 5.0)
Identifier: 6.1.4.2
Parent bin: Nucleotide metabolism > purines > phosphotransfers

Genes assigned to this bin (3):
- Cfa022053
- Cfa015560
- Cfa016843
